Mismatch repair - Flavobacterium panici
KEGG pathway fpb03430
Organism: Flavobacterium panici (Prokaryotes > Bacteria > Bacteroidota > Flavobacterium)
Genes are placed on KEGG's reference pathway by orthology. The organism may not use every step.
Class: Genetic Information Processing > Replication and repair

[Genes]
  mutS (NLJ00_09100): DNA mismatch repair protein MutS [K03555]
  NLJ00_18125: DNA mismatch repair protein MutS [K07456]
  mutL (NLJ00_01350): DNA mismatch repair endonuclease MutL [K03572]
  NLJ00_18075: UvrD-helicase domain-containing protein [K03657; EC 5.6.2.4]
  xseA (NLJ00_17825): exodeoxyribonuclease VII large subunit [K03601; EC 3.1.11.6]
  xseB (NLJ00_17830): exodeoxyribonuclease VII small subunit [K03602; EC 3.1.11.6]
  recJ (NLJ00_03360): single-stranded-DNA-specific exonuclease RecJ [K07462; EC 3.1.-.-]
  ssb (NLJ00_04805): single-stranded DNA-binding protein [K03111]
  ssb (NLJ00_08110): single-stranded DNA-binding protein [K03111]
  NLJ00_15225: single-stranded DNA-binding protein [K03111]
  NLJ00_17805: single-stranded DNA-binding protein [K03111]
  dnaE (NLJ00_06905): DNA polymerase III subunit alpha [K02337; EC 2.7.7.7]
  dnaN (NLJ00_19335): DNA polymerase III subunit beta [K02338; EC 2.7.7.7]
  dnaX (NLJ00_21800): DNA polymerase III subunit gamma/tau [K02343; EC 2.7.7.7]
  holA (NLJ00_18100): DNA polymerase III subunit delta [K02340; EC 2.7.7.7]
  NLJ00_05315: DNA polymerase III subunit delta' [K02341; EC 2.7.7.7]
  NLJ00_15680: exonuclease domain-containing protein [K02342; EC 2.7.7.7]
  NLJ00_18410: 3'-5' exonuclease [K02342; EC 2.7.7.7]
  NLJ00_24600: 3'-5' exonuclease [K02342; EC 2.7.7.7]
  NLJ00_10485: 3'-5' exonuclease [K02342; EC 2.7.7.7]
  NLJ00_10710: exonuclease domain-containing protein [K02342; EC 2.7.7.7]
  NLJ00_13270: 3'-5' exonuclease [K02342; EC 2.7.7.7]
  ligA (NLJ00_15565): NAD-dependent DNA ligase LigA [K01972; EC 6.5.1.2]
